Lipoprotein biosynthesis (N-acyl transfer) in Streptomyces himalayensis subsp. aureolus

Class: Protein modification. Proteins placed by automatic annotation (unreviewed entries).

Member: apolipoprotein N-acyltransferase (EC 2.3.1.269). Genes: lnt (H1V43_33985, A0A7W2D887), lnt (H1V43_04615, A0A7W2HEB8)
  N-terminal S-1,2-diacyl-sn-glyceryl-L-cysteinyl-[lipoprotein] + a glycerophospholipid = N-acyl-S-1,2-diacyl-sn-glyceryl-L-cysteinyl-[lipoprotein] + a 2-acyl-sn-glycero-3-phospholipid + H(+) [RHEA:48228]
